# Thhalv10010640m.g targets (part 3 of 4)

Organism: Eutrema salsugineum
Source: PlantRegMap
Method: promoter scan with the factor's binding motif, no further support

Genes with the motif in their promoter, continued:
Thhalv10015741m.g, Thhalv10006381m.g, Thhalv10006696m.g, Thhalv10015472m.g, Thhalv10013699m.g, Thhalv10025008m.g, Thhalv10029351m.g, Thhalv10025226m.g, Thhalv10015726m.g, Thhalv10011966m.g, Thhalv10028507m.g, Thhalv10007090m.g, Thhalv10019331m.g, Thhalv10012342m.g, Thhalv10006421m.g, Thhalv10018066m.g, Thhalv10008719m.g, Thhalv10024256m.g, Thhalv10008391m.g, Thhalv10005913m.g, Thhalv10003639m.g, Thhalv10000881m.g, Thhalv10000566m.g, Thhalv10010513m.g, Thhalv10027237m.g,
Thhalv10019128m.g, Thhalv10007370m.g, Thhalv10010411m.g, Thhalv10021058m.g, Thhalv10008149m.g, Thhalv10013464m.g, Thhalv10007670m.g, Thhalv10018094m.g, Thhalv10015417m.g, Thhalv10017215m.g, Thhalv10020903m.g, Thhalv10009506m.g, Thhalv10015682m.g, Thhalv10005717m.g, Thhalv10025925m.g, Thhalv10014027m.g, Thhalv10028892m.g, Thhalv10024076m.g, Thhalv10005794m.g, Thhalv10013546m.g, Thhalv10018848m.g, Thhalv10014056m.g, Thhalv10016045m.g, Thhalv10003311m.g, Thhalv10005496m.g,
Thhalv10026974m.g, Thhalv10027571m.g, Thhalv10004055m.g, Thhalv10024519m.g, Thhalv10022856m.g, Thhalv10018990m.g, Thhalv10005488m.g, Thhalv10011142m.g, Thhalv10020259m.g, Thhalv10024203m.g, Thhalv10023797m.g, Thhalv10027716m.g, Thhalv10010221m.g, Thhalv10026343m.g, Thhalv10012262m.g, Thhalv10010610m.g, Thhalv10020172m.g, Thhalv10024622m.g, Thhalv10016904m.g, Thhalv10022822m.g, Thhalv10000533m.g, Thhalv10014170m.g, Thhalv10008269m.g, Thhalv10018281m.g, Thhalv10013908m.g,
Thhalv10027656m.g, Thhalv10019821m.g, Thhalv10005609m.g, Thhalv10018318m.g, Thhalv10013029m.g, Thhalv10021406m.g, Thhalv10020889m.g, Thhalv10022163m.g, Thhalv10002064m.g, Thhalv10025593m.g, Thhalv10006954m.g, Thhalv10000308m.g, Thhalv10009955m.g, Thhalv10022900m.g, Thhalv10027095m.g, Thhalv10021008m.g, Thhalv10009744m.g, Thhalv10028387m.g, Thhalv10014248m.g, Thhalv10002898m.g, Thhalv10015176m.g, Thhalv10023646m.g, Thhalv10014126m.g, Thhalv10028117m.g, Thhalv10009837m.g,
Thhalv10007975m.g, Thhalv10027305m.g, Thhalv10014333m.g, Thhalv10016811m.g, Thhalv10006595m.g, Thhalv10014722m.g, Thhalv10005469m.g, Thhalv10024655m.g, Thhalv10003750m.g, Thhalv10015816m.g, Thhalv10005808m.g, Thhalv10016694m.g, Thhalv10022158m.g, Thhalv10022238m.g, Thhalv10012166m.g, Thhalv10000360m.g, Thhalv10027051m.g, Thhalv10000464m.g, Thhalv10003275m.g, Thhalv10012507m.g, Thhalv10004093m.g, Thhalv10013428m.g, Thhalv10008742m.g, Thhalv10021383m.g, Thhalv10009968m.g,
Thhalv10009804m.g, Thhalv10006360m.g, Thhalv10019564m.g, Thhalv10006816m.g, Thhalv10003525m.g, Thhalv10014659m.g, Thhalv10006762m.g, Thhalv10002781m.g, Thhalv10000176m.g, Thhalv10025799m.g, Thhalv10003666m.g, Thhalv10014882m.g, Thhalv10004903m.g, Thhalv10000246m.g, Thhalv10013631m.g, Thhalv10006813m.g, Thhalv10003477m.g, Thhalv10021546m.g, Thhalv10000182m.g, Thhalv10004158m.g, Thhalv10011283m.g, Thhalv10001777m.g, Thhalv10001695m.g, Thhalv10008768m.g, Thhalv10004969m.g,
Thhalv10026070m.g, Thhalv10015623m.g, Thhalv10016518m.g, Thhalv10007343m.g, Thhalv10010049m.g, Thhalv10004910m.g, Thhalv10004430m.g, Thhalv10023596m.g, Thhalv10015685m.g, Thhalv10028593m.g, Thhalv10017097m.g, Thhalv10026212m.g, Thhalv10002190m.g, Thhalv10003847m.g, Thhalv10001445m.g, Thhalv10021054m.g, Thhalv10000124m.g, Thhalv10014629m.g, Thhalv10016720m.g, Thhalv10015411m.g, Thhalv10011931m.g, Thhalv10000071m.g, Thhalv10008709m.g, Thhalv10025766m.g, Thhalv10024351m.g,
Thhalv10008078m.g, Thhalv10004647m.g, Thhalv10028947m.g, Thhalv10003790m.g, Thhalv10012626m.g, Thhalv10003603m.g, Thhalv10014136m.g, Thhalv10006794m.g, Thhalv10005064m.g, Thhalv10001096m.g, Thhalv10023224m.g, Thhalv10012803m.g, Thhalv10008621m.g, Thhalv10013163m.g, Thhalv10003897m.g, Thhalv10003178m.g, Thhalv10005532m.g, Thhalv10025190m.g, Thhalv10024160m.g, Thhalv10000122m.g, Thhalv10024434m.g, Thhalv10007842m.g, Thhalv10021101m.g, Thhalv10004022m.g, Thhalv10018895m.g,
Thhalv10010923m.g, Thhalv10003798m.g, Thhalv10027532m.g, Thhalv10015995m.g, Thhalv10002051m.g, Thhalv10018401m.g, Thhalv10005738m.g, Thhalv10027740m.g, Thhalv10008762m.g, Thhalv10023461m.g, Thhalv10019915m.g, Thhalv10017177m.g, Thhalv10017967m.g, Thhalv10016529m.g, Thhalv10024517m.g, Thhalv10003493m.g, Thhalv10029251m.g, Thhalv10023821m.g, Thhalv10006031m.g, Thhalv10023782m.g, Thhalv10014742m.g, Thhalv10020978m.g, Thhalv10017270m.g, Thhalv10019944m.g, Thhalv10018021m.g,
Thhalv10008444m.g, Thhalv10014956m.g, Thhalv10028830m.g, Thhalv10007132m.g, Thhalv10018330m.g, Thhalv10016945m.g, Thhalv10021235m.g, Thhalv10004132m.g, Thhalv10016956m.g, Thhalv10024930m.g, Thhalv10002416m.g, Thhalv10028977m.g, Thhalv10008618m.g, Thhalv10018002m.g, Thhalv10000260m.g, Thhalv10022929m.g, Thhalv10017249m.g, Thhalv10004855m.g, Thhalv10019786m.g, Thhalv10012017m.g, Thhalv10005891m.g, Thhalv10013377m.g, Thhalv10008698m.g, Thhalv10025065m.g, Thhalv10015272m.g,
Thhalv10005718m.g, Thhalv10016114m.g, Thhalv10028453m.g, Thhalv10021507m.g, Thhalv10005448m.g, Thhalv10016095m.g, Thhalv10001916m.g, Thhalv10010405m.g, Thhalv10019224m.g, Thhalv10009336m.g, Thhalv10026321m.g, Thhalv10008519m.g, Thhalv10027322m.g, Thhalv10021462m.g, Thhalv10016137m.g, Thhalv10019066m.g, Thhalv10010720m.g, Thhalv10025523m.g, Thhalv10027212m.g, Thhalv10021850m.g, Thhalv10013587m.g, Thhalv10015054m.g, Thhalv10015336m.g, Thhalv10009949m.g, Thhalv10018985m.g,
Thhalv10016420m.g, Thhalv10004896m.g, Thhalv10000045m.g, Thhalv10001974m.g, Thhalv10027661m.g, Thhalv10015647m.g, Thhalv10022174m.g, Thhalv10014970m.g, Thhalv10008370m.g, Thhalv10002141m.g, Thhalv10021959m.g, Thhalv10007912m.g, Thhalv10015731m.g, Thhalv10010639m.g, Thhalv10018091m.g, Thhalv10012705m.g, Thhalv10009494m.g, Thhalv10000134m.g, Thhalv10005585m.g, Thhalv10028746m.g, Thhalv10026320m.g, Thhalv10015674m.g, Thhalv10008586m.g, Thhalv10007468m.g, Thhalv10021319m.g,
Thhalv10010941m.g, Thhalv10011689m.g, Thhalv10017040m.g, Thhalv10011238m.g, Thhalv10012698m.g, Thhalv10018458m.g, Thhalv10018496m.g, Thhalv10018651m.g, Thhalv10007909m.g, Thhalv10001374m.g, Thhalv10004006m.g, Thhalv10020401m.g, Thhalv10018300m.g, Thhalv10028452m.g, Thhalv10024466m.g, Thhalv10000758m.g, Thhalv10018430m.g, Thhalv10011523m.g, Thhalv10010406m.g, Thhalv10019197m.g, Thhalv10015090m.g, Thhalv10023353m.g, Thhalv10023032m.g, Thhalv10013082m.g, Thhalv10025508m.g,
Thhalv10013444m.g, Thhalv10016301m.g, Thhalv10009701m.g, Thhalv10026742m.g, Thhalv10025099m.g, Thhalv10022113m.g, Thhalv10025533m.g, Thhalv10017471m.g, Thhalv10011830m.g, Thhalv10019005m.g, Thhalv10029315m.g, Thhalv10023729m.g, Thhalv10001212m.g, Thhalv10025938m.g, Thhalv10015851m.g, Thhalv10015743m.g, Thhalv10005190m.g, Thhalv10017908m.g, Thhalv10020988m.g, Thhalv10000087m.g, Thhalv10017900m.g, Thhalv10014486m.g, Thhalv10024134m.g, Thhalv10024280m.g, Thhalv10011052m.g,
Thhalv10025609m.g, Thhalv10026694m.g, Thhalv10019481m.g, Thhalv10008858m.g, Thhalv10001373m.g, Thhalv10012726m.g, Thhalv10013198m.g, Thhalv10020828m.g, Thhalv10020999m.g, Thhalv10018311m.g, Thhalv10004801m.g, Thhalv10021648m.g, Thhalv10016064m.g, Thhalv10013750m.g, Thhalv10004527m.g, Thhalv10003534m.g, Thhalv10021789m.g, Thhalv10019900m.g, Thhalv10009402m.g, Thhalv10028577m.g, Thhalv10021811m.g, Thhalv10017743m.g, Thhalv10025374m.g, Thhalv10028418m.g, Thhalv10014790m.g,
Thhalv10025915m.g, Thhalv10001899m.g, Thhalv10018219m.g, Thhalv10025796m.g, Thhalv10001765m.g, Thhalv10018335m.g, Thhalv10017498m.g, Thhalv10019723m.g, Thhalv10025082m.g, Thhalv10016839m.g, Thhalv10027736m.g, Thhalv10002783m.g, Thhalv10018638m.g, Thhalv10000795m.g, Thhalv10013281m.g, Thhalv10025877m.g, Thhalv10010243m.g, Thhalv10022017m.g, Thhalv10018457m.g, Thhalv10001102m.g, Thhalv10013932m.g, Thhalv10027452m.g, Thhalv10001240m.g, Thhalv10005286m.g, Thhalv10007366m.g,
Thhalv10020194m.g, Thhalv10025603m.g, Thhalv10024319m.g, Thhalv10017136m.g, Thhalv10014281m.g, Thhalv10023259m.g, Thhalv10019294m.g, Thhalv10028688m.g, Thhalv10020995m.g, Thhalv10006825m.g, Thhalv10021565m.g, Thhalv10018715m.g, Thhalv10008232m.g, Thhalv10024988m.g, Thhalv10003297m.g, Thhalv10020457m.g, Thhalv10014751m.g, Thhalv10026034m.g, Thhalv10007893m.g, Thhalv10028869m.g, Thhalv10021654m.g, Thhalv10026954m.g, Thhalv10025443m.g, Thhalv10020342m.g, Thhalv10001651m.g,
Thhalv10016028m.g, Thhalv10009206m.g, Thhalv10024538m.g, Thhalv10010713m.g, Thhalv10017375m.g, Thhalv10007430m.g, Thhalv10024894m.g, Thhalv10000592m.g, Thhalv10025465m.g, Thhalv10009267m.g, Thhalv10006804m.g, Thhalv10022370m.g, Thhalv10005823m.g, Thhalv10015034m.g, Thhalv10006642m.g, Thhalv10012747m.g, Thhalv10012741m.g, Thhalv10006318m.g, Thhalv10011399m.g, Thhalv10021096m.g, Thhalv10028004m.g, Thhalv10002860m.g, Thhalv10005554m.g, Thhalv10009312m.g, Thhalv10027290m.g,
Thhalv10021780m.g, Thhalv10026688m.g, Thhalv10001696m.g, Thhalv10005710m.g, Thhalv10002398m.g, Thhalv10027172m.g, Thhalv10015520m.g, Thhalv10013018m.g, Thhalv10015460m.g, Thhalv10025301m.g, Thhalv10028500m.g, Thhalv10005623m.g, Thhalv10012709m.g, Thhalv10018204m.g, Thhalv10028770m.g, Thhalv10002140m.g, Thhalv10010605m.g, Thhalv10007309m.g, Thhalv10001400m.g, Thhalv10000226m.g, Thhalv10022745m.g, Thhalv10013734m.g, Thhalv10001650m.g, Thhalv10016634m.g, Thhalv10019604m.g,
Thhalv10027557m.g, Thhalv10017515m.g, Thhalv10009443m.g, Thhalv10003975m.g, Thhalv10011455m.g, Thhalv10011896m.g, Thhalv10022776m.g, Thhalv10008666m.g, Thhalv10007762m.g, Thhalv10006903m.g, Thhalv10005724m.g, Thhalv10003248m.g, Thhalv10025468m.g, Thhalv10019217m.g, Thhalv10023397m.g, Thhalv10016134m.g, Thhalv10014473m.g, Thhalv10008460m.g, Thhalv10016313m.g, Thhalv10011994m.g, Thhalv10018834m.g, Thhalv10007954m.g, Thhalv10015636m.g, Thhalv10010587m.g, Thhalv10019035m.g,
Thhalv10011458m.g, Thhalv10002560m.g, Thhalv10005032m.g, Thhalv10024598m.g, Thhalv10007296m.g, Thhalv10013385m.g, Thhalv10018374m.g, Thhalv10024654m.g, Thhalv10003814m.g, Thhalv10009542m.g, Thhalv10024572m.g, Thhalv10022549m.g, Thhalv10027223m.g, Thhalv10021781m.g, Thhalv10009011m.g, Thhalv10028429m.g, Thhalv10021083m.g, Thhalv10001623m.g, Thhalv10021020m.g, Thhalv10027824m.g, Thhalv10006865m.g, Thhalv10002841m.g, Thhalv10029093m.g, Thhalv10009692m.g, Thhalv10022600m.g,
Thhalv10017733m.g, Thhalv10028861m.g, Thhalv10009065m.g, Thhalv10014320m.g, Thhalv10001924m.g, Thhalv10021287m.g, Thhalv10004065m.g, Thhalv10027687m.g, Thhalv10028293m.g, Thhalv10012147m.g, Thhalv10001221m.g, Thhalv10004256m.g, Thhalv10015284m.g, Thhalv10015353m.g, Thhalv10000974m.g, Thhalv10011193m.g, Thhalv10016572m.g, Thhalv10022373m.g, Thhalv10005802m.g, Thhalv10000214m.g, Thhalv10006399m.g, Thhalv10005395m.g, Thhalv10024656m.g, Thhalv10025096m.g, Thhalv10000362m.g,
Thhalv10015954m.g, Thhalv10015555m.g, Thhalv10028509m.g, Thhalv10004095m.g, Thhalv10012896m.g, Thhalv10016961m.g, Thhalv10000736m.g, Thhalv10023416m.g, Thhalv10016249m.g, Thhalv10023419m.g, Thhalv10014184m.g, Thhalv10020130m.g, Thhalv10018653m.g, Thhalv10019120m.g, Thhalv10026819m.g, Thhalv10025667m.g, Thhalv10017209m.g, Thhalv10008745m.g, Thhalv10003944m.g, Thhalv10020538m.g, Thhalv10014360m.g, Thhalv10005951m.g, Thhalv10018652m.g, Thhalv10015997m.g, Thhalv10015213m.g,
Thhalv10003537m.g, Thhalv10027655m.g, Thhalv10001914m.g, Thhalv10027076m.g, Thhalv10011507m.g, Thhalv10029347m.g, Thhalv10027518m.g, Thhalv10005626m.g, Thhalv10016727m.g, Thhalv10002429m.g, Thhalv10000750m.g, Thhalv10017046m.g, Thhalv10010948m.g, Thhalv10011254m.g, Thhalv10000828m.g, Thhalv10012641m.g, Thhalv10022799m.g, Thhalv10016916m.g, Thhalv10013921m.g, Thhalv10028739m.g, Thhalv10011945m.g, Thhalv10028901m.g, Thhalv10017546m.g, Thhalv10017003m.g, Thhalv10018125m.g,
Thhalv10013124m.g, Thhalv10010625m.g, Thhalv10003684m.g, Thhalv10017609m.g, Thhalv10020353m.g, Thhalv10014125m.g, Thhalv10024513m.g, Thhalv10012208m.g, Thhalv10025445m.g, Thhalv10013634m.g, Thhalv10014164m.g, Thhalv10025275m.g, Thhalv10022832m.g, Thhalv10005832m.g, Thhalv10010980m.g, Thhalv10018065m.g, Thhalv10008961m.g, Thhalv10029416m.g, Thhalv10017703m.g, Thhalv10012573m.g, Thhalv10001199m.g, Thhalv10021355m.g, Thhalv10009376m.g, Thhalv10009594m.g, Thhalv10007096m.g,
Thhalv10020582m.g, Thhalv10013839m.g, Thhalv10023062m.g, Thhalv10011325m.g, Thhalv10010909m.g, Thhalv10013929m.g, Thhalv10012074m.g, Thhalv10011443m.g, Thhalv10014590m.g, Thhalv10014207m.g, Thhalv10027041m.g, Thhalv10024411m.g, Thhalv10021133m.g, Thhalv10008901m.g, Thhalv10000833m.g, Thhalv10025678m.g, Thhalv10025023m.g, Thhalv10015438m.g, Thhalv10006539m.g, Thhalv10014925m.g, Thhalv10027535m.g, Thhalv10021883m.g, Thhalv10011861m.g, Thhalv10027037m.g, Thhalv10027635m.g,
Thhalv10013957m.g, Thhalv10012486m.g, Thhalv10001842m.g, Thhalv10016776m.g, Thhalv10018171m.g, Thhalv10000178m.g, Thhalv10002737m.g, Thhalv10025383m.g, Thhalv10005850m.g, Thhalv10009231m.g, Thhalv10004296m.g, Thhalv10020896m.g, Thhalv10005903m.g, Thhalv10023742m.g, Thhalv10023552m.g, Thhalv10015323m.g, Thhalv10020081m.g, Thhalv10002980m.g, Thhalv10011940m.g, Thhalv10025486m.g, Thhalv10013831m.g, Thhalv10011847m.g, Thhalv10016452m.g, Thhalv10026264m.g, Thhalv10023504m.g,
Thhalv10013665m.g, Thhalv10028534m.g, Thhalv10004654m.g, Thhalv10019684m.g, Thhalv10029344m.g, Thhalv10016354m.g, Thhalv10014976m.g, Thhalv10019857m.g, Thhalv10005275m.g, Thhalv10020288m.g, Thhalv10007428m.g, Thhalv10000333m.g, Thhalv10003555m.g, Thhalv10001281m.g, Thhalv10028027m.g, Thhalv10023110m.g, Thhalv10027983m.g, Thhalv10024940m.g, Thhalv10024567m.g, Thhalv10015720m.g, Thhalv10006162m.g, Thhalv10002756m.g, Thhalv10001760m.g, Thhalv10021779m.g, Thhalv10007485m.g,
Thhalv10015168m.g, Thhalv10006486m.g, Thhalv10014975m.g, Thhalv10018618m.g, Thhalv10022263m.g, Thhalv10022134m.g, Thhalv10023443m.g, Thhalv10021218m.g, Thhalv10018982m.g, Thhalv10026789m.g, Thhalv10027633m.g, Thhalv10009852m.g, Thhalv10028098m.g, Thhalv10007062m.g, Thhalv10004881m.g, Thhalv10022016m.g, Thhalv10012674m.g, Thhalv10019378m.g, Thhalv10009346m.g, Thhalv10021984m.g, Thhalv10012149m.g, Thhalv10013675m.g, Thhalv10022615m.g, Thhalv10016763m.g, Thhalv10019570m.g,
Thhalv10007847m.g, Thhalv10001053m.g, Thhalv10019137m.g, Thhalv10023668m.g, Thhalv10020862m.g, Thhalv10020364m.g, Thhalv10009232m.g, Thhalv10002374m.g, Thhalv10024464m.g, Thhalv10004922m.g, Thhalv10024861m.g, Thhalv10007359m.g, Thhalv10015073m.g, Thhalv10018271m.g, Thhalv10002806m.g, Thhalv10001709m.g, Thhalv10007360m.g, Thhalv10022951m.g, Thhalv10013618m.g, Thhalv10025461m.g, Thhalv10013669m.g, Thhalv10008012m.g, Thhalv10017064m.g, Thhalv10019744m.g, Thhalv10018835m.g,
Thhalv10002102m.g, Thhalv10022493m.g, Thhalv10014155m.g, Thhalv10024699m.g, Thhalv10021590m.g, Thhalv10000689m.g, Thhalv10025541m.g, Thhalv10011567m.g, Thhalv10006898m.g, Thhalv10024639m.g, Thhalv10020310m.g, Thhalv10002618m.g, Thhalv10001845m.g, Thhalv10017954m.g, Thhalv10021902m.g, Thhalv10027403m.g, Thhalv10023672m.g, Thhalv10006043m.g, Thhalv10018699m.g, Thhalv10015377m.g, Thhalv10002059m.g, Thhalv10014376m.g, Thhalv10027135m.g, Thhalv10008712m.g, Thhalv10006449m.g,
Thhalv10022339m.g, Thhalv10002272m.g, Thhalv10015749m.g, Thhalv10003977m.g, Thhalv10027956m.g, Thhalv10027784m.g, Thhalv10006300m.g, Thhalv10006618m.g, Thhalv10028520m.g, Thhalv10005639m.g, Thhalv10024652m.g, Thhalv10004329m.g, Thhalv10016807m.g, Thhalv10006622m.g, Thhalv10019762m.g, Thhalv10021875m.g, Thhalv10027713m.g, Thhalv10013186m.g, Thhalv10029174m.g, Thhalv10018804m.g, Thhalv10010419m.g, Thhalv10022628m.g, Thhalv10011201m.g, Thhalv10026064m.g, Thhalv10019788m.g,
Thhalv10020600m.g, Thhalv10022481m.g, Thhalv10003700m.g, Thhalv10014326m.g, Thhalv10004481m.g, Thhalv10022084m.g, Thhalv10020748m.g, Thhalv10020190m.g, Thhalv10024181m.g, Thhalv10025348m.g, Thhalv10022171m.g, Thhalv10024812m.g, Thhalv10013515m.g, Thhalv10018081m.g, Thhalv10012475m.g, Thhalv10012086m.g, Thhalv10003623m.g, Thhalv10028483m.g, Thhalv10017886m.g, Thhalv10008860m.g, Thhalv10020868m.g, Thhalv10005689m.g, Thhalv10005822m.g, Thhalv10014274m.g, Thhalv10001714m.g,
Thhalv10029012m.g, Thhalv10015476m.g, Thhalv10009567m.g, Thhalv10007701m.g, Thhalv10023792m.g, Thhalv10019782m.g, Thhalv10026312m.g, Thhalv10018044m.g, Thhalv10004979m.g, Thhalv10000312m.g, Thhalv10004050m.g, Thhalv10024898m.g, Thhalv10023104m.g, Thhalv10001365m.g, Thhalv10022674m.g, Thhalv10024252m.g, Thhalv10013890m.g, Thhalv10020714m.g, Thhalv10026774m.g, Thhalv10001701m.g, Thhalv10001584m.g, Thhalv10017348m.g, Thhalv10004692m.g, Thhalv10022314m.g, Thhalv10026969m.g,
Thhalv10007774m.g, Thhalv10003270m.g, Thhalv10008207m.g, Thhalv10010026m.g, Thhalv10024307m.g, Thhalv10017748m.g, Thhalv10009676m.g, Thhalv10004489m.g, Thhalv10029484m.g, Thhalv10025733m.g, Thhalv10016128m.g, Thhalv10024675m.g, Thhalv10026821m.g, Thhalv10022206m.g, Thhalv10017737m.g, Thhalv10003166m.g, Thhalv10003687m.g, Thhalv10013639m.g, Thhalv10023991m.g, Thhalv10001435m.g, Thhalv10015596m.g, Thhalv10008839m.g, Thhalv10005109m.g, Thhalv10017123m.g, Thhalv10020237m.g,
Thhalv10003150m.g, Thhalv10023404m.g, Thhalv10017222m.g, Thhalv10000960m.g, Thhalv10016076m.g, Thhalv10020518m.g, Thhalv10009464m.g, Thhalv10007623m.g, Thhalv10010182m.g, Thhalv10029260m.g, Thhalv10027940m.g, Thhalv10028153m.g, Thhalv10001606m.g, Thhalv10000543m.g, Thhalv10029367m.g, Thhalv10004700m.g, Thhalv10021931m.g, Thhalv10008264m.g, Thhalv10014613m.g, Thhalv10015973m.g, Thhalv10014430m.g, Thhalv10004514m.g, Thhalv10025261m.g, Thhalv10021052m.g, Thhalv10000272m.g,
Thhalv10007633m.g, Thhalv10019951m.g, Thhalv10028699m.g, Thhalv10028165m.g, Thhalv10017597m.g, Thhalv10017892m.g, Thhalv10019207m.g, Thhalv10014059m.g, Thhalv10003540m.g, Thhalv10014356m.g, Thhalv10019089m.g, Thhalv10001134m.g, Thhalv10016914m.g, Thhalv10010570m.g, Thhalv10008936m.g, Thhalv10009342m.g, Thhalv10013555m.g, Thhalv10000852m.g, Thhalv10025384m.g, Thhalv10006308m.g, Thhalv10015689m.g, Thhalv10029293m.g, Thhalv10015509m.g, Thhalv10026847m.g, Thhalv10024048m.g,
Thhalv10024167m.g, Thhalv10003238m.g, Thhalv10020383m.g, Thhalv10024119m.g, Thhalv10000297m.g, Thhalv10018468m.g, Thhalv10024763m.g, Thhalv10000562m.g, Thhalv10011600m.g, Thhalv10011703m.g, Thhalv10009815m.g, Thhalv10006799m.g, Thhalv10018974m.g, Thhalv10007758m.g, Thhalv10012321m.g, Thhalv10004009m.g, Thhalv10020873m.g, Thhalv10009348m.g, Thhalv10019282m.g, Thhalv10012846m.g, Thhalv10026851m.g, Thhalv10007749m.g, Thhalv10011685m.g, Thhalv10018558m.g, Thhalv10017749m.g,
Thhalv10006566m.g, Thhalv10023946m.g, Thhalv10011946m.g, Thhalv10021421m.g, Thhalv10026804m.g, Thhalv10004761m.g, Thhalv10001105m.g, Thhalv10008725m.g, Thhalv10000394m.g, Thhalv10002245m.g, Thhalv10014151m.g, Thhalv10011069m.g, Thhalv10020770m.g, Thhalv10004721m.g, Thhalv10002672m.g, Thhalv10015279m.g, Thhalv10015765m.g, Thhalv10023756m.g, Thhalv10000766m.g, Thhalv10005795m.g, Thhalv10011172m.g, Thhalv10026582m.g, Thhalv10003818m.g, Thhalv10000924m.g, Thhalv10017259m.g,
Thhalv10027234m.g, Thhalv10027544m.g, Thhalv10008517m.g, Thhalv10023852m.g, Thhalv10009116m.g, Thhalv10029420m.g, Thhalv10017583m.g, Thhalv10008716m.g, Thhalv10001600m.g, Thhalv10003642m.g, Thhalv10008987m.g, Thhalv10005258m.g, Thhalv10018069m.g, Thhalv10020775m.g, Thhalv10005244m.g, Thhalv10023888m.g, Thhalv10012068m.g, Thhalv10014959m.g, Thhalv10023780m.g, Thhalv10009258m.g, Thhalv10006607m.g, Thhalv10010348m.g, Thhalv10013505m.g, Thhalv10022457m.g, Thhalv10008673m.g,
Thhalv10009959m.g, Thhalv10001830m.g, Thhalv10015331m.g, Thhalv10007120m.g, Thhalv10002334m.g, Thhalv10024963m.g, Thhalv10005229m.g, Thhalv10006483m.g, Thhalv10019847m.g, Thhalv10001325m.g, Thhalv10009436m.g, Thhalv10027709m.g, Thhalv10003298m.g, Thhalv10006970m.g, Thhalv10004767m.g, Thhalv10026005m.g, Thhalv10004711m.g, Thhalv10011899m.g, Thhalv10013909m.g, Thhalv10019558m.g, Thhalv10027878m.g, Thhalv10028949m.g, Thhalv10004440m.g, Thhalv10023793m.g, Thhalv10016922m.g,
Thhalv10004283m.g, Thhalv10020504m.g, Thhalv10011750m.g, Thhalv10020012m.g, Thhalv10024771m.g, Thhalv10018573m.g, Thhalv10012727m.g, Thhalv10018790m.g, Thhalv10022909m.g, Thhalv10027119m.g, Thhalv10013883m.g, Thhalv10015230m.g, Thhalv10006247m.g, Thhalv10027984m.g, Thhalv10013755m.g, Thhalv10004355m.g, Thhalv10026522m.g, Thhalv10023363m.g, Thhalv10001972m.g, Thhalv10019811m.g, Thhalv10019119m.g, Thhalv10017346m.g, Thhalv10027217m.g, Thhalv10005371m.g, Thhalv10014864m.g,
Thhalv10005060m.g, Thhalv10023507m.g, Thhalv10000952m.g, Thhalv10022871m.g, Thhalv10008376m.g, Thhalv10018439m.g, Thhalv10014366m.g, Thhalv10011554m.g, Thhalv10003204m.g, Thhalv10025302m.g, Thhalv10024602m.g, Thhalv10009533m.g, Thhalv10008831m.g, Thhalv10000007m.g, Thhalv10001949m.g, Thhalv10027892m.g, Thhalv10016636m.g, Thhalv10026074m.g, Thhalv10005583m.g, Thhalv10024756m.g, Thhalv10016033m.g, Thhalv10002684m.g, Thhalv10018600m.g, Thhalv10017158m.g, Thhalv10008470m.g,
Thhalv10004488m.g, Thhalv10012282m.g, Thhalv10004179m.g, Thhalv10028829m.g, Thhalv10015157m.g, Thhalv10008491m.g, Thhalv10017163m.g, Thhalv10011046m.g, Thhalv10004716m.g, Thhalv10002653m.g, Thhalv10023489m.g, Thhalv10008972m.g, Thhalv10013181m.g, Thhalv10002013m.g, Thhalv10012901m.g, Thhalv10013314m.g, Thhalv10003171m.g, Thhalv10029152m.g, Thhalv10000988m.g, Thhalv10016048m.g, Thhalv10008008m.g, Thhalv10005518m.g, Thhalv10017549m.g, Thhalv10018679m.g, Thhalv10000703m.g,
Thhalv10029442m.g, Thhalv10020842m.g, Thhalv10018730m.g, Thhalv10012216m.g, Thhalv10000082m.g, Thhalv10000998m.g, Thhalv10027162m.g, Thhalv10008463m.g, Thhalv10028385m.g, Thhalv10013533m.g, Thhalv10029232m.g, Thhalv10000807m.g, Thhalv10028649m.g, Thhalv10013810m.g, Thhalv10015770m.g, Thhalv10025165m.g, Thhalv10009809m.g, Thhalv10006731m.g, Thhalv10017820m.g, Thhalv10017095m.g, Thhalv10023517m.g, Thhalv10002708m.g, Thhalv10025379m.g, Thhalv10028277m.g, Thhalv10011379m.g,
Thhalv10007325m.g, Thhalv10021775m.g, Thhalv10017382m.g, Thhalv10011062m.g, Thhalv10028259m.g, Thhalv10007598m.g, Thhalv10013259m.g, Thhalv10004892m.g, Thhalv10013376m.g, Thhalv10004690m.g, Thhalv10005044m.g, Thhalv10011548m.g, Thhalv10000135m.g, Thhalv10027173m.g, Thhalv10010100m.g, Thhalv10004498m.g, Thhalv10016394m.g, Thhalv10007704m.g, Thhalv10015273m.g, Thhalv10013605m.g, Thhalv10025773m.g, Thhalv10016735m.g, Thhalv10012583m.g, Thhalv10001660m.g, Thhalv10023567m.g,
Thhalv10022132m.g, Thhalv10005975m.g, Thhalv10013550m.g, Thhalv10000778m.g, Thhalv10016845m.g, Thhalv10025847m.g, Thhalv10014694m.g, Thhalv10003758m.g, Thhalv10022880m.g, Thhalv10022573m.g, Thhalv10005643m.g, Thhalv10020527m.g, Thhalv10023749m.g, Thhalv10007498m.g, Thhalv10003104m.g, Thhalv10028985m.g, Thhalv10016642m.g, Thhalv10014540m.g, Thhalv10005721m.g, Thhalv10025946m.g, Thhalv10023280m.g, Thhalv10014181m.g, Thhalv10020281m.g, Thhalv10020717m.g, Thhalv10021484m.g,
Thhalv10003163m.g, Thhalv10029396m.g, Thhalv10014506m.g, Thhalv10018737m.g, Thhalv10020516m.g, Thhalv10022260m.g, Thhalv10009361m.g, Thhalv10025856m.g, Thhalv10028380m.g, Thhalv10008344m.g, Thhalv10028294m.g, Thhalv10005950m.g, Thhalv10006027m.g, Thhalv10013513m.g, Thhalv10026283m.g, Thhalv10009821m.g, Thhalv10004308m.g, Thhalv10015428m.g, Thhalv10020902m.g, Thhalv10025479m.g, Thhalv10027035m.g, Thhalv10020062m.g, Thhalv10010452m.g, Thhalv10012787m.g, Thhalv10019003m.g,
Thhalv10002656m.g, Thhalv10000125m.g, Thhalv10008485m.g, Thhalv10027669m.g, Thhalv10009211m.g, Thhalv10001641m.g, Thhalv10025174m.g, Thhalv10003040m.g, Thhalv10025906m.g, Thhalv10012613m.g, Thhalv10009582m.g, Thhalv10007731m.g, Thhalv10005949m.g, Thhalv10022999m.g, Thhalv10004063m.g, Thhalv10027427m.g, Thhalv10016897m.g, Thhalv10018666m.g, Thhalv10011479m.g, Thhalv10008910m.g, Thhalv10000322m.g, Thhalv10002666m.g, Thhalv10016125m.g, Thhalv10016208m.g, Thhalv10023873m.g,
Thhalv10027312m.g, Thhalv10014650m.g, Thhalv10022561m.g, Thhalv10020591m.g, Thhalv10025118m.g, Thhalv10004733m.g, Thhalv10028542m.g, Thhalv10027644m.g, Thhalv10010321m.g, Thhalv10021653m.g, Thhalv10007871m.g, Thhalv10018378m.g, Thhalv10001645m.g, Thhalv10006358m.g, Thhalv10018889m.g, Thhalv10008503m.g, Thhalv10003708m.g, Thhalv10023142m.g, Thhalv10022691m.g, Thhalv10015309m.g, Thhalv10025553m.g, Thhalv10024890m.g, Thhalv10020187m.g, Thhalv10019384m.g, Thhalv10028176m.g,
Thhalv10001118m.g, Thhalv10018280m.g, Thhalv10000088m.g, Thhalv10009257m.g, Thhalv10000865m.g, Thhalv10013064m.g, Thhalv10009426m.g, Thhalv10006550m.g, Thhalv10011437m.g, Thhalv10027640m.g, Thhalv10022525m.g, Thhalv10006502m.g, Thhalv10001451m.g, Thhalv10021748m.g, Thhalv10019972m.g, Thhalv10026731m.g, Thhalv10026788m.g, Thhalv10019316m.g, Thhalv10013263m.g, Thhalv10001021m.g, Thhalv10003964m.g, Thhalv10025029m.g, Thhalv10008865m.g, Thhalv10023613m.g, Thhalv10029386m.g
